FAD biosynthesis in Roseobacter litoralis Och 149

Class: Cofactor biosynthesis. Proteins placed by automatic annotation (unreviewed entries).

Sub-pathway: FAD from FMN
Step 1 of 1: FAD synthase (EC 2.7.7.2); riboflavin kinase (EC 2.7.1.26). Genes: ribF (RLO149_c027250, F7ZF64)
  FMN + ATP + H(+) = FAD + diphosphate [RHEA:17237]
  riboflavin + ATP = FMN + ADP + H(+) [RHEA:14357]
